Organism: Hordeum vulgare
Source: MapMan bin assignment (PLAZA 5.0)

Genes assigned to this bin (1):
- Horvu_MOREX_5H01G564500

MapMan bin: RNA processing > organelle machinery > RNA modification > C-to-U RNA editing > PPR-type RNA editing factor activities > RNA editing factor (MEF18)
Identifier: 16.11.3.3.4.13
Parent bin: RNA processing > organelle machinery > RNA modification > C-to-U RNA editing > PPR-type RNA editing factor activities
